MapMan bin: RNA processing > organelle machinery > RNA modification > C-to-U RNA editing > PPR-type RNA editing factor activities > RNA editing factor (CWM1)
Species: Eucalyptus grandis
Database: MapMan bin assignment (PLAZA 5.0)
Identifier: 16.11.3.3.4.61
Parent bin: RNA processing > organelle machinery > RNA modification > C-to-U RNA editing > PPR-type RNA editing factor activities

Genes assigned to this bin (1):
- LOC104420494 (putative pentatricopeptide repeat-containing protein At1g17630)
